Menaquinone biosynthesis in Flavobacterium arcticum

Class: Quinol/quinone metabolism. Proteins placed by automatic annotation (unreviewed entries).

Sub-pathway: menaquinol from 1,4-dihydroxy-2-naphthoate
Step 1 of 2: 1,4-dihydroxy-2-naphthoate polyprenyltransferase (EC 2.5.1.74). Genes: menA (DVK85_10725, A0A345HDL8)
  an all-trans-polyprenyl diphosphate + 1,4-dihydroxy-2-naphthoate + H(+) = a 2-demethylmenaquinol + CO2 + diphosphate [RHEA:26478]
Step 2 of 2: demethylmenaquinone methyltransferase (EC 2.1.1.163). Genes: menG (DVK85_03430, A0A345H9S1)
  a 2-demethylmenaquinol + S-adenosyl-L-methionine = a menaquinol + S-adenosyl-L-homocysteine + H(+) [RHEA:42640]

Not placed at a step:
Member: 2-succinyl-5-enolpyruvyl-6-hydroxy-3-cyclohexene-1-carboxylic-acid synthase (EC 2.2.1.9). Genes: menD (DVK85_10765, A0A345HDM4)
  isochorismate + 2-oxoglutarate + H(+) = 5-enolpyruvoyl-6-hydroxy-2-succinyl-cyclohex-3-ene-1-carboxylate + CO2 [RHEA:25593]
Member: 1,4-dihydroxy-2-naphthoyl-CoA synthase (EC 4.1.3.36). Genes: menB (DVK85_10740, A0A345HFC9)
  2-succinylbenzoyl-CoA + H(+) = 1,4-dihydroxy-2-naphthoyl-CoA + H2O [RHEA:26562]
